Organism: Pseudalgibacter alginicilyticus. Proteins placed by automatic annotation (unreviewed entries).

Sub-pathway: L-glutamate 5-semialdehyde from L-glutamate
Step 1 of 2: glutamate 5-kinase (EC 2.7.2.11). Genes: proB (APS56_07485, A0A0P0CKJ1), proB (APS56_05115, A0A0P0D9S2)
  L-glutamate + ATP = L-glutamyl 5-phosphate + ADP [RHEA:14877]
Step 2 of 2: glutamate-5-semialdehyde dehydrogenase (EC 1.2.1.41). Genes: proA (APS56_07490, A0A0P0DAD2)
  L-glutamate 5-semialdehyde + phosphate + NADP(+) = L-glutamyl 5-phosphate + NADPH + H(+) [RHEA:19541]

Sub-pathway: L-proline from L-glutamate 5-semialdehyde
Step 1 of 1: pyrroline-5-carboxylate reductase (EC 1.5.1.2). Genes: proC (APS56_05120, A0A0P0CEJ5)
  L-proline + NAD(+) = (S)-1-pyrroline-5-carboxylate + NADH + 2 H(+) [RHEA:14105]
  L-proline + NADP(+) = (S)-1-pyrroline-5-carboxylate + NADPH + 2 H(+) [RHEA:14109]

Not placed at a step:
Other members. Genes: rocD (APS56_00325, A0A0N7HXX7)

Pathway: L-proline biosynthesis (amino-acid biosynthesis) in Pseudalgibacter alginicilyticus.
